A KEGG organism pathway
Organism: Halorarum salinum (Prokaryotes > Archaea > Methanobacteriota > Halorarum)
Projected from a reference pathway through KEGG orthologs, so not all of it need apply to this organism.
Only part of this genome's gene assignments is listed here.

Reactions:
  4-Methylbenzyl alcohol => p-Tolualdehyde. 4-Methylbenzyl alcohol + NAD+ <=> p-Tolualdehyde + NADH + H+ (R05282, EC 1.1.1.90). Catalysed by aryl-alcohol dehydrogenase: HUG12_20060.
  2-Methylbenzyl alcohol => 2-Methylbenzaldehyde. 2-Methylbenzyl alcohol + NAD+ <=> 2-Methylbenzaldehyde + NADH + H+ (R05348, EC 1.1.1.90). Catalysed by aryl-alcohol dehydrogenase: HUG12_20060.
  3-Methylbenzyl alcohol => 3-Methylbenzaldehyde. 3-Methylbenzyl alcohol + NAD+ <=> 3-Methylbenzaldehyde + NADH + H+ (R05347, EC 1.1.1.90). Catalysed by aryl-alcohol dehydrogenase: HUG12_20060.

This pathway is Xylene degradation - Halorarum salinum.
KEGG pathway halu00622
Class: Metabolism > Xenobiotics biodegradation and metabolism
